Choline biosynthesis I

Organism: Oryza officinalis
Source: Plant Reactome R-OOF-1119556; GO: choline biosynthetic process (GO:0042425)

Inferred computationally, by protein orthology, from the curated rice pathway; names of forms and residue numbers follow that pathway's proteins.

Parent pathway: Fatty acid and lipid metabolism

Steps in order:

Step 1: L-serine->ethanolamine+CO2
Reaction: L-Ser => ETA + CO2
Takes place in: cytosol
Catalysed by: Homologues of Serine decarboxylase, carboxy-lyase activity (EC 4.1.1)
Where:
  L-Ser = L-serine zwitterion
  ETA = ethanolaminium(1+)
  Homologues of Serine decarboxylase = any of OfLcomp242561_c0_seq1, OfLcomp1623_c0_seq1
Next: step 2

Step 2: ethanolamine+ATP->phosphoryl-ethanolamine+ADP
Reaction: ETA + ATP => PETA + ADP
Takes place in: cytosol
Catalysed by: Homologues of Ethanolamine kinase, ethanolamine kinase activity (EC 2.7.1.82)
Where:
  PETA = O-phosphoethanolamine
  Homologues of Ethanolamine kinase = any of OfLcomp989_c0_seq1, OfLcomp154990_c0_seq1
Next: step 3

Step 3: phosphoryl-ethanolamine+SAM->N-methylethanolamine phosphate+SAH
Reaction: PETA + AdoMet => N-methylethanolamine phosphate + AdoHcy
Takes place in: cytosol
Where:
  AdoMet = S-adenosyl-L-methionine zwitterion
  AdoHcy = S-adenosyl-L-homocysteine zwitterion
Next: step 4

Step 4: N-methylethanolamine phosphate+SAM->N-dimethylethanolamine phosphate+SAH
Reaction: N-methylethanolamine phosphate + AdoMet => N,N-dimethylethanolamine phosphate + AdoHcy
Takes place in: cytosol
Catalysed by: Homologues of Phosphoethanolamine N-methyltransferase, phosphoethanolamine N-methyltransferase activity (EC 2.1.1.103)
Where:
  Homologues of Phosphoethanolamine N-methyltransferase = any of OfLcomp339_c0_seq1, OfLcomp339_c0_seq2
Next: step 5

Step 5: N-dimethylethanolamine phosphate+SAM->phosphoryl-choline+SAH
Reaction: N,N-dimethylethanolamine phosphate + AdoMet => ChoP + AdoHcy
Takes place in: cytosol
Where:
  ChoP = phosphocholine

Participating genes (6): OfLcomp154990_c0_seq1, OfLcomp1623_c0_seq1, OfLcomp242561_c0_seq1, OfLcomp339_c0_seq1, OfLcomp339_c0_seq2, OfLcomp989_c0_seq1